One subsystem of EMBL GEMs Acidiferrobacter thiooxydans ZJ, a genome-scale metabolic model of Acidiferrobacter thiooxydans ZJ: 19 reactions and 25 genes.
The model file names no subsystems; reactions are grouped by the subsystem or pathway that their identifiers have in BiGG, VMH, KEGG or MetaCyc, so a group may be only a fragment of its pathway.

reaction | equation | compartment | EC | gene rule | PMID
Alcohol dehydrogenase (ethanol, NADP) | Ethanol + NADP+ <-> Acetaldehyde + H+ + NADPH | cytosol | 1.1.1.1, 1.1.1.184, 1.1.1.2 | WP_065971294.1 or WP_065971543.1 | -
Enolase | D-Glycerate 2-phosphate <-> H2O + Phosphoenolpyruvate | cytosol | 4.2.1.11 | WP_065968910.1 | -
Pyruvate kinase | ADP + H+ + Phosphoenolpyruvate -> ATP + Pyruvate | cytosol | 2.7.1.40 | WP_065971683.1 or WP_065971965.1 | -
L-lactate dehydrogenase | L-Lactate + NAD+ <-> H+ + NADH + Pyruvate | cytosol | 1.1.1.27 | WP_065968854.1 | -
Phosphoenolpyruvate synthase | ATP + H2O + Pyruvate -> AMP + 2 H+ + Phosphoenolpyruvate + Phosphate | cytosol | 2.7.9.2 | WP_065968965.1 | -
Hexokinase (D-glucose:ATP) | ATP + D-Glucose -> ADP + D-Glucose 6-phosphate + H+ | cytosol | 2.7.1.2 | WP_065970890.1 | -
Glucose-6-phosphate isomerase | D-Glucose 6-phosphate <-> D-Fructose 6-phosphate | cytosol | 5.3.1.9 | WP_083995910.1 | -
Phosphofructokinase | ATP + D-Fructose 6-phosphate -> ADP + D-Fructose 1,6-bisphosphate + H+ | cytosol | 2.7.1.11 | WP_065970153.1 | -
Fructose-bisphosphate aldolase | D-Fructose 1,6-bisphosphate <-> Dihydroxyacetone phosphate + Glyceraldehyde 3-phosphate | cytosol | 4.1.2.13 | WP_065971684.1 or WP_083996342.1 | -
Triose-phosphate isomerase | Dihydroxyacetone phosphate <-> Glyceraldehyde 3-phosphate | cytosol | 5.3.1.1 | WP_065970770.1 | -
Glyceraldehyde-3-phosphate dehydrogenase | Glyceraldehyde 3-phosphate + NAD+ + Phosphate <-> 3-Phospho-D-glyceroyl phosphate + H+ + NADH | cytosol | 1.2.1.59 | WP_065971681.1 | -
Phosphoglycerate kinase | 3-Phospho-D-glycerate + ATP <-> 3-Phospho-D-glyceroyl phosphate + ADP | cytosol | 2.7.2.3 | WP_065971682.1 | -
Fructose-bisphosphatase | D-Fructose 1,6-bisphosphate + H2O -> D-Fructose 6-phosphate + Phosphate | cytosol | 3.1.3.11 | WP_065969694.1 | -
Phosphoglycerate mutase | D-Glycerate 2-phosphate <-> 3-Phospho-D-glycerate | cytosol | 5.4.2.12 | WP_065968898.1 or WP_065969074.1 or WP_065969631.1 | -
1,4-alpha-glucan branching enzyme (glycogen -> bglycogen) | Glycogen -> Branching glycogen | cytosol | 2.4.1.18 | WP_065970959.1 | -
Glycogen debranching enzyme (bglycogen -> glycogen) | Branching glycogen -> Glycogen | cytosol | 2.4.1.18 | WP_065970955.1 | -
Glycogen phosphorylase | Glycogen + Phosphate -> D-Glucose 1-phosphate | cytosol | - | WP_065970881.1 or WP_065970959.1 | -
Glucose-1-phosphate adenylyltransferase | ATP + D-Glucose 1-phosphate + H+ -> ADPglucose + Diphosphate | cytosol | 2.7.7.27 | WP_065970961.1 or WP_065971622.1 | -
Glycogen synthase (ADPGlc) | ADPglucose -> ADP + Glycogen + H+ | cytosol | 2.4.1.21 | WP_065970894.1 | -

Genes: WP_065971294.1, WP_065971543.1, WP_065968910.1, WP_065971684.1, WP_083996342.1, WP_065969694.1, WP_065971681.1, WP_065970959.1, WP_065970881.1, WP_065970894.1, WP_065970955.1, WP_065970961.1, WP_065971622.1, WP_065970890.1, WP_065968854.1, WP_065970153.1, WP_083995910.1, WP_065971682.1, WP_065968898.1, WP_065969074.1, WP_065969631.1, WP_065968965.1, WP_065971683.1, WP_065971965.1, WP_065970770.1

Subsystem: Glycolysis / Gluconeogenesis